Gluconeogenesis in Halopseudomonas bauzanensis

Class: Carbohydrate biosynthesis. Proteins placed by automatic annotation (unreviewed entries).

Member: pyruvate, water dikinase (EC 2.7.9.2). Genes: SAMN04487855_3119 (A0A1I4PS38)
  pyruvate + ATP + H2O = phosphoenolpyruvate + AMP + phosphate + 2 H(+) [RHEA:11364]
Member: glucose-6-phosphate isomerase (EC 5.3.1.9). Genes: pgi (SAMN04487855_2415, A0A1H9UVV3)
  alpha-D-glucose 6-phosphate = beta-D-fructose 6-phosphate [RHEA:11816]
Member: triose-phosphate isomerase (EC 5.3.1.1). Genes: tpiA (SAMN04487855_1904, A0A1I4MD13)
  D-glyceraldehyde 3-phosphate = dihydroxyacetone phosphate [RHEA:18585]
Member: phosphoenolpyruvate carboxykinase (ATP) (EC 4.1.1.49). Genes: pckA (SAMN04487855_1091, A0A031MIV8)
  oxaloacetate + ATP = phosphoenolpyruvate + ADP + CO2 [RHEA:18617]
